One subsystem of EMBL GEMs Aequorivita viscosa CGMCC 1 11023, a genome-scale metabolic model of Aequorivita viscosa CGMCC 1 11023: 15 reactions and 16 genes.
The model file names no subsystems; reactions are grouped by the subsystem or pathway that their identifiers have in BiGG, VMH, KEGG or MetaCyc, so a group may be only a fragment of its pathway.

- D-Arabinose 5-phosphate + H2O + Phosphoenolpyruvate → 3-Deoxy-D-manno-octulosonate 8-phosphate + Phosphate in the cytosol. 3-deoxy -D-manno-octulosonic -acid 8-phosphate synthase (EC 2.5.1.55), encoded by WP_073218601.1.
- H2O + 3-Deoxy-D-manno-octulosonate 8-phosphate → 3-Deoxy-D-manno-2-octulosonate + Phosphate in the cytosol. 3-deoxy-manno-octulosonate-8-phosphatase (EC 3.1.3.45), encoded by WP_073216719.1.
- CTP + 3-Deoxy-D-manno-2-octulosonate → CMP-3-deoxy-D-manno-octulosonate + Diphosphate in the cytosol. 3-deoxy-manno-octulosonate cytidylyltransferase (EC 2.7.7.38), encoded by WP_073216585.1.
- CMP-3-deoxy-D-manno-octulosonate + 2,3,2'3'-Tetrakis(beta-hydroxymyristoyl)-D-glucosaminyl-1,6-beta-D-glucosamine 1,4'-bisphosphate → CMP + H+ + KDO-lipid IV(A) in the cytosol. 3-deoxy-D-manno-octulosonic acid transferase (EC 2.4.99.12), encoded by WP_073213616.1.
- CMP-3-deoxy-D-manno-octulosonate + KDO-lipid IV(A) → CMP + H+ + KDO(2)-lipid IV(A) in the cytosol. 3-deoxy-D-manno-octulosonic acid transferase (EC 2.4.99.13), encoded by WP_073213616.1.
- Dodecanoyl-ACP (n-C12:0ACP) + KDO(2)-lipid IV(A) → Acyl carrier protein + KDO(2)-lipid IV(A) with laurate in the cytosol. Endotoxin Synthesis (lauroyl transferase) (EC 2.3.1.241), encoded by WP_073214102.1.
- (R)-3-Hydroxytetradecanoyl-[acyl-carrier protein] + UDP-N-acetyl-D-glucosamine ⇌ Acyl carrier protein + UDP-3-O-(3-hydroxytetradecanoyl)-N-acetylglucosamine in the cytosol. UDP-N-acetylglucosamine acyltransferase (EC 2.3.1.129), encoded by WP_073216242.1 or (WP_073216242.1 and WP_073222159.1).
- H2O + UDP-3-O-(3-hydroxytetradecanoyl)-N-acetylglucosamine → Acetate + UDP-3-O-(3-hydroxytetradecanoyl)-D-glucosamine in the cytosol. UDP-3-O-acetylglucosamine deacetylase (EC 3.5.1.108), encoded by WP_073216239.1.
- (R)-3-Hydroxytetradecanoyl-[acyl-carrier protein] + UDP-3-O-(3-hydroxytetradecanoyl)-D-glucosamine → Acyl carrier protein + H+ + UDP-2,3-bis(3-hydroxytetradecanoyl)glucosamine in the cytosol. UDP-3-O-(3-hydroxymyristoyl)glucosamine acyltransferase (EC 2.3.1.191), encoded by WP_073216237.1 or WP_073217381.1 or WP_073219361.1.
- 2,3-Bis(3-hydroxytetradecanoyl)-beta-D-glucosaminyl 1-phosphate + UDP-2,3-bis(3-hydroxytetradecanoyl)glucosamine → H+ + Lipid A Disaccharide + UDP in the cytosol. Lipid A disaccaride synthase (EC 2.4.1.182), encoded by WP_073215472.1.
- ATP + Lipid A Disaccharide → ADP + H+ + 2,3,2'3'-Tetrakis(beta-hydroxymyristoyl)-D-glucosaminyl-1,6-beta-D-glucosamine 1,4'-bisphosphate in the cytosol. Tetraacyldisaccharide 4'kinase (EC 2.7.1.130), encoded by WP_073218171.1.
- H2O + UDP-2,3-bis(3-hydroxytetradecanoyl)glucosamine → 2 H+ + 2,3-Bis(3-hydroxytetradecanoyl)-beta-D-glucosaminyl 1-phosphate + UMP in the cytosol. UDP-sugar hydrolase (EC 3.6.1.54), encoded by WP_073215654.1.
- KDO(2)-lipid IV(A) with laurate + Myristoyl-ACP (n-C14:0ACP) → Acyl carrier protein + KDO(2)-lipid (A) in the cytosol. Endotoxin Synthesis (myristoyl transferase) (EC 2.3.1.243), no gene assigned.
- ATP [cytosol] + H2O [cytosol] + KDO(2)-lipid (A) [cytosol] → ADP [cytosol] + H+ [cytosol] + Phosphate [cytosol] + KDO(2)-lipid (A) [periplasm]. Lipid A transport via ABC system (periplasm), encoded by WP_073216378.1 or WP_073219171.1.
- KDO(2)-lipid (A) [periplasm] → KDO(2)-lipid (A) [extracellular space]. Lipid A transport via vector (periplasm to extracellular), no gene assigned.

Subsystem: Lipopolysaccharide Biosynthesis / Recycling